Organism: Sphingobacterium cellulitidis. Proteins placed by automatic annotation (unreviewed entries).

Sub-pathway: L-histidine from 5-phospho-alpha-D-ribose 1-diphosphate
Step 1 of 9: ATP phosphoribosyltransferase (EC 2.4.2.17). Genes: hisG (GCM10011516_09740, A0A8H9G010)
  1-(5-phospho-beta-D-ribosyl)-ATP + diphosphate = 5-phospho-alpha-D-ribose 1-diphosphate + ATP [RHEA:18473]
Step 3 of 9: phosphoribosyl-AMP cyclohydrolase (EC 3.5.4.19); phosphoribosyl-ATP diphosphatase (EC 3.6.1.31). Genes: hisI (GCM10011516_03450, A0A8H9FWX9)
  1-(5-phospho-beta-D-ribosyl)-5'-AMP + H2O = 1-(5-phospho-beta-D-ribosyl)-5-[(5-phospho-beta-D-ribosylamino)methylideneamino]imidazole-4-carboxamide [RHEA:20049]
  1-(5-phospho-beta-D-ribosyl)-ATP + H2O = 1-(5-phospho-beta-D-ribosyl)-5'-AMP + diphosphate + H(+) [RHEA:22828]
Step 4 of 9: 1-(5-phosphoribosyl)-5-[(5-phosphoribosylamino)methylideneamino]imidazole-4-carboxamide isomerase (EC 5.3.1.16). Genes: hisA (GCM10011516_03470, A0A8H9KSA7)
  1-(5-phospho-beta-D-ribosyl)-5-[(5-phospho-beta-D-ribosylamino)methylideneamino]imidazole-4-carboxamide = 5-[(5-phospho-1-deoxy-D-ribulos-1-ylimino)methylamino]-1-(5-phospho-beta-D-ribosyl)imidazole-4-carboxamide [RHEA:15469]
Step 5 of 9: imidazole glycerol-phosphate synthase (EC 4.3.2.10). Genes: hisF (GCM10011516_03460, A0A8H9FWZ9)
  5-[(5-phospho-1-deoxy-D-ribulos-1-ylimino)methylamino]-1-(5-phospho-beta-D-ribosyl)imidazole-4-carboxamide + L-glutamine = D-erythro-1-(imidazol-4-yl)glycerol 3-phosphate + 5-amino-1-(5-phospho-beta-D-ribosyl)imidazole-4-carboxamide + L-glutamate + H(+) [RHEA:24793]
Step 5 of 9: imidazole glycerol-phosphate synthase (EC 4.3.2.10); glutaminase (EC 3.5.1.2). Genes: hisH (GCM10011516_03480, A0A8H9KU72)
  5-[(5-phospho-1-deoxy-D-ribulos-1-ylimino)methylamino]-1-(5-phospho-beta-D-ribosyl)imidazole-4-carboxamide + L-glutamine = D-erythro-1-(imidazol-4-yl)glycerol 3-phosphate + 5-amino-1-(5-phospho-beta-D-ribosyl)imidazole-4-carboxamide + L-glutamate + H(+) [RHEA:24793]
  L-glutamine + H2O = L-glutamate + NH4(+) [RHEA:15889]
Step 6 of 9: imidazoleglycerol-phosphate dehydratase (EC 4.2.1.19); histidinol-phosphatase (EC 3.1.3.15). Genes: hisB (GCM10011516_03490, A0A8H9KUD9)
  D-erythro-1-(imidazol-4-yl)glycerol 3-phosphate = 3-(imidazol-4-yl)-2-oxopropyl phosphate + H2O [RHEA:11040]
  L-histidinol phosphate + H2O = L-histidinol + phosphate [RHEA:14465]
Step 7 of 9: histidinol-phosphate transaminase (EC 2.6.1.9). Genes: hisC (GCM10011516_03500, A0A8H9KW51)
  L-histidinol phosphate + 2-oxoglutarate = 3-(imidazol-4-yl)-2-oxopropyl phosphate + L-glutamate [RHEA:23744]
Step 9 of 9: histidinol dehydrogenase (EC 1.1.1.23). Genes: hisD (GCM10011516_09750, A0A8H9FY65)
  L-histidinol + 2 NAD(+) + H2O = L-histidine + 2 NADH + 3 H(+) [RHEA:20641]

Pathway: L-histidine biosynthesis (amino-acid biosynthesis) in Sphingobacterium cellulitidis.
